One subsystem of EMBL GEMs Paracoccus versutus DSM 582, a genome-scale metabolic model of Paracoccus versutus DSM 582: 27 reactions and 15 genes.
The model file names no subsystems; reactions are grouped by the subsystem or pathway that their identifiers have in BiGG, VMH, KEGG or MetaCyc, so a group may be only a fragment of its pathway.

1. Murein D,D-endopeptidase (murein5px4p) (periplasm)
   H2O + Two disacharide linked murein units, pentapeptide crosslinked tetrapeptide (A2pm->D-ala) (middle of chain) => Two linked disacharide pentapeptide and tetrapeptide murein units (uncrosslinked, middle of chain)  (periplasm)
   Genes: WP_036751551.1

2. Murein D,D-endopeptidase (murein4px4px4p) (periplasm)
   H2O + Three disacharide linked murein units (tetrapeptide crosslinked tetrapeptide (A2pm->D-ala) & tetrapeptide corsslinked tetrapeptide (A2pm->D-ala)) (middle of chain) => Three disacharide linked murein units (tetrapeptide crosslinked tetrapeptide (A2pm->D-ala), one uncrosslinked tetrapaptide) (middle of chain)  (periplasm)
   Genes: WP_036751551.1

3. Murein lytic transglycosylase (murein4px4p4p) (periplasm)
   Three disacharide linked murein units (tetrapeptide crosslinked tetrapeptide (A2pm->D-ala), one uncrosslinked tetrapaptide) (middle of chain) => N-Acetyl-D-glucosamine(anhydrous)N-Acetylmuramyl-tetrapeptide + Two disacharide linked murein units, tetrapeptide corsslinked tetrapeptide (A2pm->D-ala) (middle of chain)  (periplasm)
   Genes: WP_036749283.1 or WP_036752031.1 or WP_036752223.1 or WP_036756703.1

4. N-Acetyl-D-glucosamine(anhydrous)N-Acetylmuramyl-tetrapeptide amidase (periplasm)
   N-Acetyl-D-glucosamine(anhydrous)N-Acetylmuramyl-tetrapeptide + H2O => L-alanine-D-glutamate-meso-2,6-diaminoheptanedioate-D-alanine + N-Acetyl-D-glucosamine(anhydrous)N-Acetylmuramic acid  (periplasm)
   Genes: WP_036749655.1

5. Tetrapeptide (LalaDgluMdapDala) transport via ABC system (periplasm)
   ATP [cytosol] + H2O [cytosol] + L-alanine-D-glutamate-meso-2,6-diaminoheptanedioate-D-alanine [periplasm] => L-alanine-D-glutamate-meso-2,6-diaminoheptanedioate-D-alanine [cytosol] + ADP [cytosol] + H+ [cytosol] + Phosphate [cytosol]

6. Tetrapeptide L,D-carboxypeptidase
   L-alanine-D-glutamate-meso-2,6-diaminoheptanedioate-D-alanine + H2O => L-alanine-D-glutamate-meso-2,6-diaminoheptanedioate + D-Alanine  (cytosol)

7. UDP-N-acetylmuramate:L-alanyl-gamma-D-glutamyl-meso-diaminopimelate ligase
   L-alanine-D-glutamate-meso-2,6-diaminoheptanedioate + ATP + UDP-N-acetylmuramate => ADP + H+ + Phosphate + UDP-N-acetylmuramoyl-L-alanyl-D-gamma-glutamyl-meso-2,6-diaminopimelate  (cytosol)

8. GlcNAc-anhMurNAc transport in via proton symport (periplasm)
   N-Acetyl-D-glucosamine(anhydrous)N-Acetylmuramic acid [periplasm] + H+ [periplasm] => N-Acetyl-D-glucosamine(anhydrous)N-Acetylmuramic acid [cytosol] + H+ [cytosol]
   Genes: WP_084197347.1

9. N-Acetyl-D-glucosamine(anhydrous)N-Acetylmuramyl beta -1,4-N-acetylglucosaminidase
   N-Acetyl-D-glucosamine(anhydrous)N-Acetylmuramic acid + H2O => N-Acetyl-D-glucosamine + 1,6-anhydrous-N-Acetylmuramate  (cytosol)
   Genes: WP_036749534.1

10. N-acetylglucosamine kinase, EC 2.7.1.59
   N-Acetyl-D-glucosamine + ATP => N-Acetyl-D-glucosamine 6-phosphate + ADP + H+  (cytosol)

11. 1,6-anhydrous-N-Acetylmuramate kinase
   1,6-anhydrous-N-Acetylmuramate + ATP + H2O => N-acetylmuramate 6-phosphate + ADP + H+  (cytosol)
   Genes: WP_036749725.1

12. GlcNAc-anhMurNAc tetrapeptide transport in via proton symport (periplasm)
   N-Acetyl-D-glucosamine(anhydrous)N-Acetylmuramyl-tetrapeptide [periplasm] + H+ [periplasm] => N-Acetyl-D-glucosamine(anhydrous)N-Acetylmuramyl-tetrapeptide [cytosol] + H+ [cytosol]
   Genes: WP_084197347.1

13. N-Acetyl-D-glucosamine(anhydrous)N-Acetylmuramyl-tetrapeptide amidase
   N-Acetyl-D-glucosamine(anhydrous)N-Acetylmuramyl-tetrapeptide + H2O => L-alanine-D-glutamate-meso-2,6-diaminoheptanedioate-D-alanine + N-Acetyl-D-glucosamine(anhydrous)N-Acetylmuramic acid  (cytosol)
   Genes: WP_084196795.1

14. N-Acetyl-D-glucosamine(anhydrous)N-Acetylmuramyl-tetrapeptide beta -1,4-N-acetylglucosaminidase
   N-Acetyl-D-glucosamine(anhydrous)N-Acetylmuramyl-tetrapeptide + H2O => N-Acetyl-D-glucosamine + 1,6-anhydrous-N-Acetylmuramyl-tetrapeptide  (cytosol)
   Genes: WP_036749534.1

15. Anhydrous-N-Acetylmuramyl-tetrapeptide amidase
   1,6-anhydrous-N-Acetylmuramyl-tetrapeptide + H2O => L-alanine-D-glutamate-meso-2,6-diaminoheptanedioate-D-alanine + 1,6-anhydrous-N-Acetylmuramate  (cytosol)
   Genes: WP_084196795.1

16. Murein D,D-endopeptidase (murein4px4p) (periplasm)
   H2O + Two disacharide linked murein units, tetrapeptide corsslinked tetrapeptide (A2pm->D-ala) (middle of chain) => Two linked disacharide tetrapeptide murein units (uncrosslinked, middle of chain)  (periplasm)
   Genes: WP_036751551.1

17. Murein lytic transglycosylase (murein4p4p) (periplasm)
   Two linked disacharide tetrapeptide murein units (uncrosslinked, middle of chain) => 2 N-Acetyl-D-glucosamine(anhydrous)N-Acetylmuramyl-tetrapeptide  (periplasm)
   Genes: WP_036749283.1 or WP_036752031.1 or WP_036752223.1 or WP_036756703.1

18. Murein L,D-endopeptidase (murein3px3p) (periplasm)
   H2O + Two disacharide linked murein units, tripeptide crosslinked tripeptide (A2pm->A2pm) (middle of chain) => Two linked disacharide tripeptide murein units (uncrosslinked, middle of chain)  (periplasm)
   Genes: WP_036751468.1 or WP_036751469.1 or WP_036756498.1 or WP_036759051.1 or WP_036760094.1

19. Murein lytic transglycosylase (murein3p3p) (periplasm)
   Two linked disacharide tripeptide murein units (uncrosslinked, middle of chain) => 2 N-Acetyl-D-glucosamine(anhydrous)N-Acetylmuramyl-tripeptide  (periplasm)
   Genes: WP_036749283.1 or WP_036752031.1 or WP_036752223.1 or WP_036756703.1

20. N-Acetyl-D-glucosamine(anhydrous)N-Acetylmuramyl-tripeptide amidase (periplasm)
   N-Acetyl-D-glucosamine(anhydrous)N-Acetylmuramyl-tripeptide + H2O => L-alanine-D-glutamate-meso-2,6-diaminoheptanedioate + N-Acetyl-D-glucosamine(anhydrous)N-Acetylmuramic acid  (periplasm)
   Genes: WP_036749655.1

21. Tripeptide (LalaDgluMdap) transport via ABC system (periplasm)
   ATP [cytosol] + H2O [cytosol] + L-alanine-D-glutamate-meso-2,6-diaminoheptanedioate [periplasm] => L-alanine-D-glutamate-meso-2,6-diaminoheptanedioate [cytosol] + ADP [cytosol] + H+ [cytosol] + Phosphate [cytosol]

22. GlcNAc-anhMurNAc tripeptide transport in via proton symport (periplasm)
   N-Acetyl-D-glucosamine(anhydrous)N-Acetylmuramyl-tripeptide [periplasm] + H+ [periplasm] => N-Acetyl-D-glucosamine(anhydrous)N-Acetylmuramyl-tripeptide [cytosol] + H+ [cytosol]
   Genes: WP_084197347.1

23. N-Acetyl-D-glucosamine(anhydrous)N-Acetylmuramyl-tripeptide amidase
   N-Acetyl-D-glucosamine(anhydrous)N-Acetylmuramyl-tripeptide + H2O => L-alanine-D-glutamate-meso-2,6-diaminoheptanedioate + N-Acetyl-D-glucosamine(anhydrous)N-Acetylmuramic acid  (cytosol)
   Genes: WP_084196795.1

24. N-Acetyl-D-glucosamine(anhydrous)N-Acetylmuramyl-tripeptide beta -1,4-N-acetylglucosaminidase
   N-Acetyl-D-glucosamine(anhydrous)N-Acetylmuramyl-tripeptide + H2O => N-Acetyl-D-glucosamine + 1,6-anhydrous-N-Acetylmuramyl-tripeptide  (cytosol)
   Genes: WP_036749534.1

25. Anhydrous-N-Acetylmuramyl-tripeptide amidase
   1,6-anhydrous-N-Acetylmuramyl-tripeptide + H2O => L-alanine-D-glutamate-meso-2,6-diaminoheptanedioate + 1,6-anhydrous-N-Acetylmuramate  (cytosol)
   Genes: WP_084196795.1

26. Murein L,D-endopeptidase (murein5px3p) (periplasm)
   H2O + Two disacharide linked murein units, pentapeptide corsslinked tripeptide (A2pm->A2pm) (middle of chain) => Two linked disacharide pentapeptide and tripeptide murein units (uncrosslinked, middle of chain)  (periplasm)
   Genes: WP_036751468.1 or WP_036751469.1 or WP_036756498.1 or WP_036759051.1 or WP_036760094.1

27. Murein lytic transglycosylase (murein4p3p) (periplasm)
   Two linked disacharide tetrapeptide and tripeptide murein units (uncrosslinked, middle of chain) => N-Acetyl-D-glucosamine(anhydrous)N-Acetylmuramyl-tripeptide + N-Acetyl-D-glucosamine(anhydrous)N-Acetylmuramyl-tetrapeptide  (periplasm)
   Genes: WP_036749283.1 or WP_036752031.1 or WP_036752223.1 or WP_036756703.1

Genes: WP_084196795.1, WP_036749655.1, WP_036749534.1, WP_084197347.1, WP_036749725.1, WP_036751551.1, WP_036751468.1, WP_036751469.1, WP_036756498.1, WP_036759051.1, WP_036760094.1, WP_036749283.1, WP_036752031.1, WP_036752223.1, WP_036756703.1

Subsystem: Murein Recycling